Ubiquinone and other terpenoid-quinone biosynthesis - Shewanella xiamenensis
KEGG pathway sxm00130
Organism: Shewanella xiamenensis (Prokaryotes > Bacteria > other Gammaproteobacteria > Shewanella)
Genes are placed on KEGG's reference pathway by orthology. The organism may not use every step.
Class: Metabolism > Metabolism of cofactors and vitamins

Ubiquinone (UQ), also called coenzyme Q, and plastoquinone (PQ) are electron carriers in oxidative phosphorylation and photosynthesis, respectively. The quinoid nucleus of ubiquinone is derived from the shikimate pathway; 4-hydroxybenzoate is directly formed from chorismate in bacteria, while it can be formed from either chorismate or tyrosine in yeast. The following biosynthesis of terpenoid moiety involves reactions of prenylation, decarboxylation, and three hydroxylations alternating with three methylations. The order of these reactions are somewhat different between bacteria and yeast. Phylloquinone (vitamin K1), menaquinone (vitamin K2), and tocopherol (vitamin E) are fat-soluble vitamins. Phylloquinone is a compound present in all photosynthetic plants serving as a cofactor for photosystem I-mediated electron transport. Menaquinone is an obligatory component of the electron-transfer pathway in bacteria.

Menaquinone biosynthesis, chorismate (+ polyprenyl-PP) => menaquinol (module M00116, complete in this genome):
1) Chorismate <=> Isochorismate (R01717, EC 5.4.4.2). Catalysed by menaquinone-specific isochorismate synthase: MKD32_20220.
2) Isochorismate => 2-Succinyl-5-enolpyruvyl-6-hydroxy-3-cyclohexene-1-carboxylate. Isochorismate + 2-Oxoglutarate <=> 2-Succinyl-5-enolpyruvyl-6-hydroxy-3-cyclohexene-1-carboxylate + CO2 (R08165, EC 2.2.1.9). Catalysed by 2-succinyl-5-enolpyruvyl-6-hydroxy-3-cyclohexene-1-carboxylate synthase: menD (MKD32_19640).
3) 2-Succinyl-5-enolpyruvyl-6-hydroxy-3-cyclohexene-1-carboxylate => (1R,6R)-6-Hydroxy-2-succinylcyclohexa-2,4-diene-1-carboxylate. 2-Succinyl-5-enolpyruvyl-6-hydroxy-3-cyclohexene-1-carboxylate <=> (1R,6R)-6-Hydroxy-2-succinylcyclohexa-2,4-diene-1-carboxylate + Pyruvate (R08166, EC 4.2.99.20). Catalysed by 2-succinyl-6-hydroxy-2,4-cyclohexadiene-1-carboxylate synthase: menH (MKD32_19645).
4) (1R,6R)-6-Hydroxy-2-succinylcyclohexa-2,4-diene-1-carboxylate => 2-Succinylbenzoate. 2-Succinylbenzoate + H2O <=> (1R,6R)-6-Hydroxy-2-succinylcyclohexa-2,4-diene-1-carboxylate (R04031, EC 4.2.1.113). Catalysed by o-succinylbenzoate synthase: menC (MKD32_19650).
5) 2-Succinylbenzoate => 2-Succinylbenzoyl-CoA. ATP + 2-Succinylbenzoate + CoA <=> AMP + Diphosphate + 2-Succinylbenzoyl-CoA (R04030, EC 6.2.1.26). Catalysed by o-succinylbenzoate---CoA ligase: menE (MKD32_19655).
6) 2-Succinylbenzoyl-CoA <=> 1,4-Dihydroxy-2-naphthoyl-CoA. 2-Succinylbenzoyl-CoA <=> 1,4-Dihydroxy-2-naphthoyl-CoA + H2O (R07263, EC 4.1.3.36). Catalysed by naphthoate synthase: MKD32_20470.
7) 1,4-Dihydroxy-2-naphthoyl-CoA => 1,4-Dihydroxy-2-naphthoate. 1,4-Dihydroxy-2-naphthoyl-CoA + H2O <=> 1,4-Dihydroxy-2-naphthoate + CoA (R07262, EC 3.1.2.28). Catalysed by 1,4-dihydroxy-2-naphthoyl-CoA hydrolase: MKD32_04710.
8) 1,4-Dihydroxy-2-naphthoate + all-trans-Polyprenyl diphosphate => Demethylmenaquinol. all-trans-Polyprenyl diphosphate + 1,4-Dihydroxy-2-naphthoate <=> Demethylmenaquinol + Diphosphate + CO2 (R10757, EC 2.5.1.74). Catalysed by 1,4-dihydroxy-2-naphthoate polyprenyltransferase: MKD32_12415.
9) Demethylmenaquinol => Menaquinol. Demethylmenaquinol + S-Adenosyl-L-methionine <=> Menaquinol + S-Adenosyl-L-homocysteine (R09736, EC 2.1.1.163). Catalysed by demethylmenaquinone methyltransferase / 2-methoxy-6-polyprenyl-1,4-benzoquinol methylase: ubiE (MKD32_02605).

Ubiquinone biosynthesis, prokaryotes, chorismate (+ polyprenyl-PP) => ubiquinol (module M00117, complete in this genome):
1) Chorismate <=> 4-Hydroxybenzoate. 4-Hydroxybenzoate + Pyruvate <=> Chorismate (R01302, EC 4.1.3.40). Catalysed by chorismate lyase: MKD32_00665.
2) 4-Hydroxybenzoate + all-trans-Polyprenyl diphosphate => 4-Hydroxy-3-polyprenylbenzoate. all-trans-Polyprenyl diphosphate + 4-Hydroxybenzoate <=> 4-Hydroxy-3-polyprenylbenzoate + Diphosphate (R05000, EC 2.5.1.39). Catalysed by 4-hydroxybenzoate polyprenyltransferase: ubiA (MKD32_18600).
3) 4-Hydroxy-3-polyprenylbenzoate => 2-Polyprenylphenol. 2-Polyprenylphenol + CO2 <=> 4-Hydroxy-3-polyprenylbenzoate (R04985, EC 4.1.1.98). Catalysed by 4-hydroxy-3-polyprenylbenzoate decarboxylase: ubiD (MKD32_18460); flavin prenyltransferase: MKD32_04185.
4) 2-Polyprenylphenol => 2-Polyprenyl-6-hydroxyphenol. 2-Polyprenylphenol + NADPH + H+ + Oxygen <=> 2-Polyprenyl-6-hydroxyphenol + NADP+ + H2O (R08768, EC 1.14.13.240). Catalysed by 2-polyprenylphenol 6-hydroxylase: MKD32_17410.
5) 2-Polyprenyl-6-hydroxyphenol => 2-Polyprenyl-6-methoxyphenol. 2-Polyprenyl-6-hydroxyphenol + S-Adenosyl-L-methionine <=> 2-Polyprenyl-6-methoxyphenol + S-Adenosyl-L-homocysteine (R08769, EC 2.1.1.222). Catalysed by 2-polyprenyl-6-hydroxyphenyl methylase / 3-demethylubiquinone-9 3-methyltransferase: ubiG (MKD32_09830).
6) 2-Polyprenyl-6-methoxyphenol => 2-Methoxy-6-all-trans-polyprenyl-1,4-benzoquinol. 2-Polyprenyl-6-methoxyphenol + Oxygen <=> 2-Methoxy-6-all-trans-polyprenyl-1,4-benzoquinol + H2O (R12658, EC 1.14.13.-). Catalysed by 2-octaprenyl-6-methoxyphenol hydroxylase: ubiH (MKD32_17415).
7) 2-Methoxy-6-all-trans-polyprenyl-1,4-benzoquinol => 5-Methoxy-2-methyl-3-(all-trans-polyprenyl)benzene-1,4-diol. S-Adenosyl-L-methionine + 2-Methoxy-6-all-trans-polyprenyl-1,4-benzoquinol <=> S-Adenosyl-L-homocysteine + 5-Methoxy-2-methyl-3-(all-trans-polyprenyl)benzene-1,4-diol (R09737, EC 2.1.1.201). Catalysed by demethylmenaquinone methyltransferase / 2-methoxy-6-polyprenyl-1,4-benzoquinol methylase: ubiE.
8) 5-Methoxy-2-methyl-3-(all-trans-polyprenyl)benzene-1,4-diol => 3-Demethylubiquinol. 5-Methoxy-2-methyl-3-(all-trans-polyprenyl)benzene-1,4-diol + Reduced acceptor + Oxygen <=> 3-Demethylubiquinol + Acceptor + H2O (R12067, EC 1.14.99.60). Catalysed by 3-demethoxyubiquinol 3-hydroxylase: MKD32_15580.
9) 3-Demethylubiquinol => Ubiquinol. S-Adenosyl-L-methionine + 3-Demethylubiquinol <=> S-Adenosyl-L-homocysteine + Ubiquinol (R12657, EC 2.1.1.64). Catalysed by 2-polyprenyl-6-hydroxyphenyl methylase / 3-demethylubiquinone-9 3-methyltransferase: ubiG.

Further reactions:
  Links 2-Polyprenyl-3-methyl-6-methoxy-1,4-benzoquinone and 2-Polyprenyl-3-methyl-5-hydroxy-6-methoxy-1,4-benzoquinone. 2-Polyprenyl-3-methyl-6-methoxy-1,4-benzoquinone + Reduced acceptor + Oxygen <=> 2-Polyprenyl-3-methyl-5-hydroxy-6-methoxy-1,4-benzoquinone + Acceptor + H2O (R08775, EC 1.14.13.-). Catalysed by 3-demethoxyubiquinol 3-hydroxylase: MKD32_15580.
  3-(4-Hydroxyphenyl)pyruvate => Homogentisate. 3-(4-Hydroxyphenyl)pyruvate + Oxygen <=> Homogentisate + CO2 (R02521, EC 1.13.11.27). Catalysed by 4-hydroxyphenylpyruvate dioxygenase: hppD (MKD32_12130).
  2-Polyprenyl-6-methoxyphenol + Oxygen <=> 2-Polyprenyl-6-methoxy-1,4-benzoquinone + H2O (R08773, EC 1.14.13.-). Catalysed by 2-octaprenyl-6-methoxyphenol hydroxylase: ubiH.
  2-Polyprenyl-6-methoxy-1,4-benzoquinone + S-Adenosyl-L-methionine <=> 2-Polyprenyl-3-methyl-6-methoxy-1,4-benzoquinone + S-Adenosyl-L-homocysteine (R08774). Catalysed by demethylmenaquinone methyltransferase / 2-methoxy-6-polyprenyl-1,4-benzoquinol methylase: ubiE.

Modules complete in this genome:
  Menaquinone biosynthesis, chorismate (+ polyprenyl-PP) => menaquinol (M00116)
  Ubiquinone biosynthesis, prokaryotes, chorismate (+ polyprenyl-PP) => ubiquinol (M00117)
  Ubiquinone biosynthesis, O2-independent, prokaryotes, chorismate (+ polyprenyl-PP) => ubiquinol (M00989)
